MapMan bin: Nucleotide metabolism > pyrimidines > salvage pathway
Species: Utricularia gibba
Database: MapMan bin assignment (PLAZA 5.0)
Identifier: 6.2.2
Parent bin: Nucleotide metabolism > pyrimidines
Child terms with annotated genes: Nucleotide metabolism > pyrimidines > salvage pathway > uridine/cytidine kinase (UCK) (3); Nucleotide metabolism > pyrimidines > salvage pathway > uracil phosphoribosyltransferase (UPP) (1)

Nucleotide metabolism > pyrimidines > salvage pathway > uridine/cytidine kinase (UCK) (3):
unitig_21.g20478, unitig_52.g17658, unitig_62.g23316

Nucleotide metabolism > pyrimidines > salvage pathway > uracil phosphoribosyltransferase (UPP) (1):
unitig_578.g15880
